Solute transport > carrier-mediated transport > CDF superfamily
Durio zibethinus, MapMan bin assignment (PLAZA 5.0)

Identifier: 24.2.9
Parent bin: Solute transport > carrier-mediated transport
Child terms with annotated genes: Solute transport > carrier-mediated transport > CDF superfamily > CaCA family (22); Solute transport > carrier-mediated transport > CDF superfamily > CDF family (25)

Solute transport > carrier-mediated transport > CDF superfamily > CaCA family (22):
Duzib133G1253, Duzib264G0320, Duzib168G1295, Duzib138G1616, Duzib160G0542, Duzib213G0448, Duzib177G0134, Duzib177G0123, Duzib268G0721, Duzib177G0672, Duzib268G0588, Duzib170G0840, Duzib235G0908, Duzib128G0988, Duzib106G0778, Duzib268G0640, Duzib128G0202, Duzib093G0328, Duzib213G0848, Duzib235G0773, Duzib268G1342, Duzib150G1221

Solute transport > carrier-mediated transport > CDF superfamily > CDF family (25):
- Duzib068G0953
- Duzib084G0946
- Duzib093G0150
- Duzib106G1966
- Duzib114G0076
- Duzib128G0225
- Duzib128G0858
- Duzib133G0811
- Duzib133G1109
- Duzib133G1128
- Duzib138G0837
- Duzib147G0944
- Duzib150G0829
- Duzib151G1032
- Duzib168G1400
- Duzib168G1460
- Duzib170G0097
- Duzib170G0236
- Duzib187G0608
- Duzib192G0179
- Duzib205G1021
- Duzib235G0633
- Duzib268G0052
- Duzib268G0323
- Duzib268G1833
